A KEGG organism pathway
Organism: Corynebacterium doosanense (Prokaryotes > Bacteria > Actinomycetota > Corynebacterium)
The steps and any description are KEGG's general ones. This genome's genes are matched to them by orthology.

[Reactions]
  5-Oxopentanoate <=> Glutarate. 5-Oxopentanoate + NAD+ + H2O <=> Glutarate + NADH + H+ (R02401, EC 1.2.1.20). Catalysed by succinate-semialdehyde dehydrogenase / glutarate-semialdehyde dehydrogenase: gabD2 (CDOO_00440), CDOO_04195.
  Glutaryl-CoA => Crotonoyl-CoA. Glutaryl-CoA + Electron-transferring flavoprotein <=> Crotonoyl-CoA + Reduced electron-transferring flavoprotein + CO2 (R02488, EC 1.3.8.6). Catalysed by glutaryl-CoA dehydrogenase: CDOO_04635.
  Crotonoyl-CoA => (S)-3-Hydroxybutanoyl-CoA. (S)-3-Hydroxybutanoyl-CoA <=> Crotonoyl-CoA + H2O (R03026, EC 4.2.1.17). Catalysed by 3-hydroxyacyl-CoA dehydrogenase / enoyl-CoA hydratase / 3-hydroxybutyryl-CoA epimerase: CDOO_04705.
  (S)-3-Hydroxybutanoyl-CoA <=> Acetoacetyl-CoA. (S)-3-Hydroxybutanoyl-CoA + NAD+ <=> Acetoacetyl-CoA + NADH + H+ (R01975, EC 1.1.1.35). Catalysed by 3-hydroxyacyl-CoA dehydrogenase / enoyl-CoA hydratase / 3-hydroxybutyryl-CoA epimerase: CDOO_04705.
  Acetoacetyl-CoA => Acetyl-CoA. 2 Acetyl-CoA <=> CoA + Acetoacetyl-CoA (R00238, EC 2.3.1.9). Catalysed by acetyl-CoA C-acetyltransferase: CDOO_04710, CDOO_09025, CDOO_10580, CDOO_12500.
  Enzyme N6-(dihydrolipoyl)lysine => Enzyme N6-(lipoyl)lysine. Enzyme N6-(dihydrolipoyl)lysine + NAD+ <=> Enzyme N6-(lipoyl)lysine + NADH + H+ (R07618, EC 1.8.1.4). Catalysed by dihydrolipoyl dehydrogenase: CDOO_02200.

The pathway described above: Lysine degradation - Corynebacterium doosanense
KEGG pathway cdo00310
Class: Metabolism > Amino acid metabolism
